Heme A biosynthesis in Rhizobium azibense

Class: Porphyrin-containing compound metabolism. Proteins placed by automatic annotation (unreviewed entries).

Sub-pathway: heme A from heme O
Step 1 of 1: heme a synthase (EC 1.17.99.9). Genes: ctaA (EV130_108190, A0A4R3QPS0)
  Fe(II)-heme o + 2 A + H2O = Fe(II)-heme a + 2 AH2 [RHEA:63388]
